A KEGG organism pathway
Organism: Sphingomonas hankookensis (Prokaryotes > Bacteria > Alphaproteobacteria > Sphingomonas)
Derived from the reference map by orthology, which does not show that the pathway is active here.

[Reaction sequence 1]
(1) Palmitoyl-CoA => trans-Hexadec-2-enoyl-CoA. Palmitoyl-CoA + FAD <=> trans-Hexadec-2-enoyl-CoA + FADH2 (R01279, EC 1.3.8.7). Catalysed by acyl-CoA dehydrogenase: PPZ50_12180, PPZ50_12210.
(2) trans-Hexadec-2-enoyl-CoA <=> (S)-3-Hydroxyhexadecanoyl-CoA. (S)-3-Hydroxyhexadecanoyl-CoA <=> trans-Hexadec-2-enoyl-CoA + H2O (R04738, EC 4.2.1.17). Catalysed by enoyl-CoA hydratase: PPZ50_16195.
(3) (S)-3-Hydroxyhexadecanoyl-CoA <=> 3-Oxopalmitoyl-CoA. (S)-3-Hydroxyhexadecanoyl-CoA + NAD+ <=> 3-Oxopalmitoyl-CoA + NADH + H+ (R04737, EC 1.1.1.35). Catalysed by 3-hydroxyacyl-CoA dehydrogenase: PPZ50_12175, PPZ50_18745.
(4) 3-Oxopalmitoyl-CoA <=> Tetradecanoyl-CoA + Acetyl-CoA. Tetradecanoyl-CoA + Acetyl-CoA <=> CoA + 3-Oxopalmitoyl-CoA (R03991, EC 2.3.1.16). Catalysed by acetyl-CoA acyltransferase: PPZ50_18750.
(5) Tetradecanoyl-CoA => trans-Tetradec-2-enoyl-CoA. Tetradecanoyl-CoA + FAD <=> trans-Tetradec-2-enoyl-CoA + FADH2 (R03990, EC 1.3.8.7). Catalysed by acyl-CoA dehydrogenase: PPZ50_12180, PPZ50_12210.
(6) trans-Tetradec-2-enoyl-CoA <=> (S)-3-Hydroxytetradecanoyl-CoA. (S)-3-Hydroxytetradecanoyl-CoA <=> trans-Tetradec-2-enoyl-CoA + H2O (R04740, EC 4.2.1.17). Catalysed by enoyl-CoA hydratase: PPZ50_16195.
(7) (S)-3-Hydroxytetradecanoyl-CoA <=> 3-Oxotetradecanoyl-CoA. (S)-3-Hydroxytetradecanoyl-CoA + NAD+ <=> 3-Oxotetradecanoyl-CoA + NADH (R04739, EC 1.1.1.35). Catalysed by 3-hydroxyacyl-CoA dehydrogenase: PPZ50_12175, PPZ50_18745.
(8) 3-Oxotetradecanoyl-CoA <=> Lauroyl-CoA + Acetyl-CoA. Lauroyl-CoA + Acetyl-CoA <=> CoA + 3-Oxotetradecanoyl-CoA (R03858, EC 2.3.1.16). Catalysed by acetyl-CoA acyltransferase: PPZ50_18750.
(9) Lauroyl-CoA => 2-trans-Dodecenoyl-CoA. Lauroyl-CoA + FAD <=> 2-trans-Dodecenoyl-CoA + FADH2 (R03857, EC 1.3.8.7). Catalysed by acyl-CoA dehydrogenase: PPZ50_12180, PPZ50_12210.
(10) 2-trans-Dodecenoyl-CoA <=> (S)-3-Hydroxydodecanoyl-CoA. (S)-3-Hydroxydodecanoyl-CoA <=> 2-trans-Dodecenoyl-CoA + H2O (R04170, EC 4.2.1.17). Catalysed by enoyl-CoA hydratase: PPZ50_16195.
(11) (S)-3-Hydroxydodecanoyl-CoA <=> 3-Oxododecanoyl-CoA. (S)-3-Hydroxydodecanoyl-CoA + NAD+ <=> 3-Oxododecanoyl-CoA + NADH + H+ (R04741, EC 1.1.1.35). Catalysed by 3-hydroxyacyl-CoA dehydrogenase: PPZ50_12175, PPZ50_18745.
(12) 3-Oxododecanoyl-CoA <=> Decanoyl-CoA + Acetyl-CoA. Decanoyl-CoA + Acetyl-CoA <=> CoA + 3-Oxododecanoyl-CoA (R04742, EC 2.3.1.16). Catalysed by acetyl-CoA acyltransferase: PPZ50_18750.
(13) Decanoyl-CoA => trans-Dec-2-enoyl-CoA. Decanoyl-CoA + FAD <=> trans-Dec-2-enoyl-CoA + FADH2 (R04754, EC 1.3.8.7). Catalysed by acyl-CoA dehydrogenase: PPZ50_12180, PPZ50_12210.
(14) trans-Dec-2-enoyl-CoA <=> (S)-Hydroxydecanoyl-CoA. (S)-Hydroxydecanoyl-CoA <=> trans-Dec-2-enoyl-CoA + H2O (R04744, EC 4.2.1.17). Catalysed by enoyl-CoA hydratase: PPZ50_16195.
(15) (S)-Hydroxydecanoyl-CoA <=> 3-Oxodecanoyl-CoA. (S)-Hydroxydecanoyl-CoA + NAD+ <=> 3-Oxodecanoyl-CoA + NADH + H+ (R04743, EC 1.1.1.35). Catalysed by 3-hydroxyacyl-CoA dehydrogenase: PPZ50_12175, PPZ50_18745.
(16) 3-Oxodecanoyl-CoA <=> Octanoyl-CoA + Acetyl-CoA. Octanoyl-CoA + Acetyl-CoA <=> CoA + 3-Oxodecanoyl-CoA (R03778, EC 2.3.1.16). Catalysed by acetyl-CoA acyltransferase: PPZ50_18750.
(17) Octanoyl-CoA => trans-Oct-2-enoyl-CoA. Octanoyl-CoA + FAD <=> trans-Oct-2-enoyl-CoA + FADH2 (R03777, EC 1.3.8.7). Catalysed by acyl-CoA dehydrogenase: PPZ50_12180, PPZ50_12210.
(18) trans-Oct-2-enoyl-CoA <=> (S)-3-Hydroxyoctanoyl-CoA. (S)-3-Hydroxyoctanoyl-CoA <=> trans-Oct-2-enoyl-CoA + H2O (R04746, EC 4.2.1.17). Catalysed by enoyl-CoA hydratase: PPZ50_16195.
(19) (S)-3-Hydroxyoctanoyl-CoA <=> 3-Oxooctanoyl-CoA. (S)-3-Hydroxyoctanoyl-CoA + NAD+ <=> 3-Oxooctanoyl-CoA + NADH + H+ (R04745, EC 1.1.1.35). Catalysed by 3-hydroxyacyl-CoA dehydrogenase: PPZ50_12175, PPZ50_18745.
(20) 3-Oxooctanoyl-CoA <=> Hexanoyl-CoA + Acetyl-CoA. Hexanoyl-CoA + Acetyl-CoA <=> CoA + 3-Oxooctanoyl-CoA (R04747, EC 2.3.1.16). Catalysed by acetyl-CoA acyltransferase: PPZ50_18750.
(21) Hexanoyl-CoA => trans-Hex-2-enoyl-CoA. Hexanoyl-CoA + FAD <=> trans-Hex-2-enoyl-CoA + FADH2 (R04751, EC 1.3.8.7). Catalysed by acyl-CoA dehydrogenase: PPZ50_12180, PPZ50_12210.
(22) trans-Hex-2-enoyl-CoA <=> (S)-Hydroxyhexanoyl-CoA. (S)-Hydroxyhexanoyl-CoA <=> trans-Hex-2-enoyl-CoA + H2O (R04749, EC 4.2.1.17). Catalysed by enoyl-CoA hydratase: PPZ50_16195.
(23) (S)-Hydroxyhexanoyl-CoA <=> 3-Oxohexanoyl-CoA. (S)-Hydroxyhexanoyl-CoA + NAD+ <=> 3-Oxohexanoyl-CoA + NADH + H+ (R04748, EC 1.1.1.35). Catalysed by 3-hydroxyacyl-CoA dehydrogenase: PPZ50_12175, PPZ50_18745.
(24) 3-Oxohexanoyl-CoA <=> Butanoyl-CoA + Acetyl-CoA. Acetyl-CoA + Butanoyl-CoA <=> CoA + 3-Oxohexanoyl-CoA (R01177, EC 2.3.1.16, 2.3.1.9). Catalysed by acetyl-CoA C-acetyltransferase: PPZ50_11850, PPZ50_12705, PPZ50_01495; acetyl-CoA acyltransferase: PPZ50_18750.
(25) Butanoyl-CoA => Crotonoyl-CoA. Butanoyl-CoA + FAD <=> FADH2 + Crotonoyl-CoA (R01175, EC 1.3.8.7). Catalysed by acyl-CoA dehydrogenase: PPZ50_12180, PPZ50_12210.
(26) Crotonoyl-CoA <=> (S)-3-Hydroxybutanoyl-CoA. (S)-3-Hydroxybutanoyl-CoA <=> Crotonoyl-CoA + H2O (R03026, EC 4.2.1.17). Catalysed by enoyl-CoA hydratase: PPZ50_16195.
(27) (S)-3-Hydroxybutanoyl-CoA <=> Acetoacetyl-CoA. (S)-3-Hydroxybutanoyl-CoA + NAD+ <=> Acetoacetyl-CoA + NADH + H+ (R01975, EC 1.1.1.35). Catalysed by 3-hydroxyacyl-CoA dehydrogenase: PPZ50_12175, PPZ50_18745.
(28) Acetoacetyl-CoA <=> Acetyl-CoA. 2 Acetyl-CoA <=> CoA + Acetoacetyl-CoA (R00238, EC 2.3.1.16, 2.3.1.9). Catalysed by acetyl-CoA C-acetyltransferase: PPZ50_11850, PPZ50_12705, PPZ50_01495; acetyl-CoA acyltransferase: PPZ50_18750.

[Further reactions]
Hexadecanoic acid <=> Palmitoyl-CoA. ATP + Hexadecanoic acid + CoA <=> AMP + Palmitoyl-CoA + Diphosphate (R01280, EC 6.2.1.3). Catalysed by long-chain-fatty-acid---CoA ligase: PPZ50_13825, PPZ50_15245.
Acyl-carrier protein + Long-chain fatty acid <=> Long-chain acyl-[acyl-carrier protein]. ATP + Long-chain fatty acid + Acyl-carrier protein <=> AMP + Diphosphate + Long-chain acyl-[acyl-carrier protein] (R01406, EC 6.2.1.20). Catalysed by acyl-[acyl-carrier-protein]-phospholipid O-acyltransferase / long-chain-fatty-acid--[acyl-carrier-protein] ligase: PPZ50_05840.
Glutaryl-CoA => Crotonoyl-CoA. Glutaryl-CoA + FAD <=> FADH2 + Crotonoyl-CoA + CO2 (R02487, EC 1.3.8.6). Catalysed by glutaryl-CoA dehydrogenase: PPZ50_03475.
Primary alcohol <=> Aldehyde. Primary alcohol + NAD+ <=> Aldehyde + NADH + H+ (R00623, EC 1.1.1.1). Catalysed by S-(hydroxymethyl)glutathione dehydrogenase / alcohol dehydrogenase: PPZ50_08655, PPZ50_17395, PPZ50_04545.
Aldehyde <=> Fatty acid. Aldehyde + NAD+ + H2O <=> Fatty acid + NADH + H+ (R00631, EC 1.2.1.3). Catalysed by aldehyde dehydrogenase (NAD+): PPZ50_10810.
Oxidized rubredoxin => Reduced rubredoxin. 2 Reduced rubredoxin + NAD+ + H+ <=> 2 Oxidized rubredoxin + NADH (R02000, EC 1.18.1.3). Catalysed by 3-phenylpropionate/trans-cinnamate dioxygenase ferredoxin reductase component: PPZ50_15710.

The pathway described above: Fatty acid degradation - Sphingomonas hankookensis
KEGG pathway shan00071
Class: Metabolism > Lipid metabolism

[Modules complete in this genome]
beta-Oxidation, acyl-CoA synthesis (M00086)
beta-Oxidation (M00087)
